# RNA processing > RNA 3'-end processing > mRNA polyadenylation > Cleavage and Polyadenylation Specificity Factor (CPSF) complex

Organism: Citrus clementina
Source: MapMan bin assignment (PLAZA 5.0)

RNA processing > RNA 3'-end processing > mRNA polyadenylation > Cleavage and Polyadenylation Specificity Factor (CPSF) complex > component CPSF160/Yhh1 (1):
LOC18032672

RNA processing > RNA 3'-end processing > mRNA polyadenylation > Cleavage and Polyadenylation Specificity Factor (CPSF) complex > phosphatase component Ssu72 (1):
- LOC18032394 (RNA polymerase II subunit A C-terminal domain phosphatase SSU72)

RNA processing > RNA 3'-end processing > mRNA polyadenylation > Cleavage and Polyadenylation Specificity Factor (CPSF) complex > component CPSF100/Ydh1 (1):
LOC18031874

RNA processing > RNA 3'-end processing > mRNA polyadenylation > Cleavage and Polyadenylation Specificity Factor (CPSF) complex > nuclease component CPSF73-I (2):
- LOC18040874 (cleavage and polyadenylation specificity factor subunit 3-I)
- LOC18041961 (cleavage and polyadenylation specificity factor subunit 3-I)

RNA processing > RNA 3'-end processing > mRNA polyadenylation > Cleavage and Polyadenylation Specificity Factor (CPSF) complex > nuclease component CPSF73-II (1):
LOC18052913

RNA processing > RNA 3'-end processing > mRNA polyadenylation > Cleavage and Polyadenylation Specificity Factor (CPSF) complex > component CPSF30/Yth1 (1):
LOC18052212

RNA processing > RNA 3'-end processing > mRNA polyadenylation > Cleavage and Polyadenylation Specificity Factor (CPSF) complex > component Fip1 (1):
LOC18054250

RNA processing > RNA 3'-end processing > mRNA polyadenylation > Cleavage and Polyadenylation Specificity Factor (CPSF) complex > component Pfs2/FY (1):
- LOC18033171 (flowering time control protein FY)

RNA processing > RNA 3'-end processing > mRNA polyadenylation > Cleavage and Polyadenylation Specificity Factor (CPSF) complex > ubiquitin ligase component PQT3/MPE1 (1):
LOC18045792

RNA processing > RNA 3'-end processing > mRNA polyadenylation > Cleavage and Polyadenylation Specificity Factor (CPSF) complex > component Symplekin/Pta1 (3):
Ciclev10002279m.g LOC18038118 LOC18041672

Identifier: 16.3.1.2
Parent bin: RNA processing > RNA 3'-end processing > mRNA polyadenylation
Child terms with annotated genes: RNA processing > RNA 3'-end processing > mRNA polyadenylation > Cleavage and Polyadenylation Specificity Factor (CPSF) complex > component CPSF160/Yhh1 (1); RNA processing > RNA 3'-end processing > mRNA polyadenylation > Cleavage and Polyadenylation Specificity Factor (CPSF) complex > phosphatase component Ssu72 (1); RNA processing > RNA 3'-end processing > mRNA polyadenylation > Cleavage and Polyadenylation Specificity Factor (CPSF) complex > component CPSF100/Ydh1 (1); RNA processing > RNA 3'-end processing > mRNA polyadenylation > Cleavage and Polyadenylation Specificity Factor (CPSF) complex > nuclease component CPSF73-I (2); RNA processing > RNA 3'-end processing > mRNA polyadenylation > Cleavage and Polyadenylation Specificity Factor (CPSF) complex > nuclease component CPSF73-II (1); RNA processing > RNA 3'-end processing > mRNA polyadenylation > Cleavage and Polyadenylation Specificity Factor (CPSF) complex > component CPSF30/Yth1 (1); RNA processing > RNA 3'-end processing > mRNA polyadenylation > Cleavage and Polyadenylation Specificity Factor (CPSF) complex > component Fip1 (1); RNA processing > RNA 3'-end processing > mRNA polyadenylation > Cleavage and Polyadenylation Specificity Factor (CPSF) complex > component Pfs2/FY (1); RNA processing > RNA 3'-end processing > mRNA polyadenylation > Cleavage and Polyadenylation Specificity Factor (CPSF) complex > ubiquitin ligase component PQT3/MPE1 (1); RNA processing > RNA 3'-end processing > mRNA polyadenylation > Cleavage and Polyadenylation Specificity Factor (CPSF) complex > component Symplekin/Pta1 (3)
